A KEGG organism pathway
Organism: Phoxinus phoxinus (Eurasian minnow)
Derived from the reference map by orthology, which does not show that the pathway is active here.
Only part of this genome's gene assignments is listed here.

Reactions
- 4,4-Dimethyl-5alpha-cholesta-8,14,24-trien-3beta-ol => 14-Demethyllanosterol. 14-Demethyllanosterol + NADP+ <=> 4,4-Dimethyl-5alpha-cholesta-8,14,24-trien-3beta-ol + NADPH + H+ (R05639, EC 1.3.1.70). Catalysed by Delta14-sterol reductase (lamin-B receptor): lbr (306983332).
- 14-Demethyllanosterol => 4alpha-Methylzymosterol-4-carboxylate. 14-Demethyllanosterol + 6 Ferrocytochrome b5 + 3 Oxygen + 6 H+ <=> 4alpha-Methylzymosterol-4-carboxylate + 6 Ferricytochrome b5 + 4 H2O (R07509, EC 1.14.18.9). Catalysed by methylsterol monooxygenase: msmo1 (307000894).
- 4alpha-Methylzymosterol => 4alpha-Carboxy-5alpha-cholesta-8,24-dien-3beta-ol. 4alpha-Methylzymosterol + 6 Ferrocytochrome b5 + 3 Oxygen + 6 H+ <=> 4alpha-Carboxy-5alpha-cholesta-8,24-dien-3beta-ol + 6 Ferricytochrome b5 + 4 H2O (R12403, EC 1.14.18.9). Catalysed by methylsterol monooxygenase: msmo1.
- Calcidiol => Calcitriol. Calcidiol + 2 Reduced adrenal ferredoxin + 2 H+ + Oxygen <=> Calcitriol + Oxidized adrenal ferredoxin + H2O (R03610, EC 1.14.15.18). Catalysed by calcidiol 1-monooxygenase (25-hydroxyvitamin D3 1alpha-hydroxylase): cyp27b1 (306991030).
- Cholesterol ester => Cholesterol. Cholesterol ester + H2O <=> Cholesterol + Fatty acid (R01462, EC 3.1.1.13). Catalysed by lysosomal acid lipase/cholesteryl ester hydrolase: lipf (306989990).

This pathway is Steroid biosynthesis - Phoxinus phoxinus (Eurasian minnow).
KEGG pathway pphx00100
Class: Metabolism > Lipid metabolism
